Organism: Caldilinea aerophila DSM 14535 = NBRC 104270. Proteins placed by automatic annotation (unreviewed entries).

Sub-pathway: UDP from UMP (UMPK route)
Step 1 of 1: UMP kinase (EC 2.7.4.22). Genes: pyrH (CLDAP_41120, I0IA64)
  UMP + ATP = UDP + ADP [RHEA:24400]

Sub-pathway: CTP from UDP
Step 2 of 2: CTP synthase (glutamine hydrolyzing) (EC 6.3.4.2). Genes: pyrG (CLDAP_12540, I0I206)
  UTP + L-glutamine + ATP + H2O = CTP + L-glutamate + ADP + phosphate + 2 H(+) [RHEA:26426]
  L-glutamine + H2O = L-glutamate + NH4(+) [RHEA:15889]
  UTP + NH4(+) + ATP = CTP + ADP + phosphate + 2 H(+) [RHEA:16597]

Pathway: CTP biosynthesis via de novo pathway (pyrimidine metabolism) in Caldilinea aerophila DSM 14535 = NBRC 104270.
